Isopentenyl diphosphate biosynthesis via mevalonate pathway in Leptinotarsa decemlineata

Class: Isoprenoid biosynthesis. Proteins placed by automatic annotation (unreviewed entries).

Sub-pathway: isopentenyl diphosphate from (R)-mevalonate
Step 1 of 3: mevalonate kinase (EC 2.7.1.36). Genes: A0A0H4IUW0
  (R)-mevalonate + ATP = (R)-5-phosphomevalonate + ADP + H(+) [RHEA:17065]

Not placed at a step:
Other members. Genes: A0A0H4IRI1
